Histidine metabolism in Lysinimicrobium flavum NBRC 109391
Subsystem of EMBL GEMs Lysinimicrobium flavum NBRC 109391, a genome-scale metabolic model of Lysinimicrobium flavum NBRC 109391. It holds 16 reactions and 15 genes.
The model file names no subsystems; reactions are grouped by the subsystem or pathway that their identifiers have in BiGG, VMH, KEGG or MetaCyc, so a group may be only a fragment of its pathway.

reaction | equation | compartment | EC | gene rule | PMID
PRPPS: Phosphoribosylpyrophosphate synthetase | ATP + Alpha-D-Ribose 5-phosphate <=> AMP + H+ + 5-Phospho-alpha-D-ribose 1-diphosphate | cytosol | 2.7.6.1 | WP_062288333.1 | -
ATPPRT: ATP phosphoribosyltransferase | ATP + 5-Phospho-alpha-D-ribose 1-diphosphate => Diphosphate + 1-(5-Phosphoribosyl)-ATP | cytosol | 2.4.2.17 | WP_062293269.1 | -
PRATPP: Phosphoribosyl-ATP pyrophosphatase | H2O + 1-(5-Phosphoribosyl)-ATP => H+ + Diphosphate + 1-(5-Phosphoribosyl)-AMP | cytosol | 3.6.1.31 | WP_062293272.1 | -
PRAMPC: Phosphoribosyl-AMP cyclohydrolase | H2O + 1-(5-Phosphoribosyl)-AMP => 1-(5-Phosphoribosyl)-5-[(5-phosphoribosylamino)methylideneamino]imidazole-4-carboxamide | cytosol | 3.5.4.19 | WP_062292103.1 | -
PRMICI: 1-(5-phosphoribosyl)-5-[(5-phosphoribosylamino)methylideneamino)imidazole-4-carboxamide isomerase | 1-(5-Phosphoribosyl)-5-[(5-phosphoribosylamino)methylideneamino]imidazole-4-carboxamide <=> 5-[(5-phospho-1-deoxyribulos-1-ylamino)methylideneamino]-1-(5-phosphoribosyl)imidazole-4-carboxamide | cytosol | 5.3.1.16 | WP_062294426.1 | -
IG3PS: Imidazole-glycerol-3-phosphate synthase | L-Glutamine + 5-[(5-phospho-1-deoxyribulos-1-ylamino)methylideneamino]-1-(5-phosphoribosyl)imidazole-4-carboxamide => 5-Amino-1-(5-Phospho-D-ribosyl)imidazole-4-carboxamide + D-erythro-1-(Imidazol-4-yl)glycerol 3-phosphate + L-Glutamate + H+ | cytosol | 4.1.3.- | WP_062292093.1 | -
IGPDH: Imidazoleglycerol-phosphate dehydratase | D-erythro-1-(Imidazol-4-yl)glycerol 3-phosphate => H2O + 3-(Imidazol-4-yl)-2-oxopropyl phosphate | cytosol | 4.2.1.19 | WP_062294420.1 | -
HSTPT: Histidinol-phosphate transaminase | L-Glutamate + 3-(Imidazol-4-yl)-2-oxopropyl phosphate => 2-Oxoglutarate + L-Histidinol phosphate | cytosol | 2.6.1.9 | WP_062290192.1 or WP_062294418.1 | -
HISTP: Histidinol-phosphatase | H2O + L-Histidinol phosphate => L-Histidinol + Phosphate | cytosol | 3.1.3.15 | WP_062292899.1 | -
HISTD: Histidinol dehydrogenase | H2O + L-Histidinol + 2 NAD+ => 3 H+ + L-Histidine + 2 NADH | cytosol | 1.1.1.23 | WP_062294413.1 | -
HISDr: Histidase r | L-Histidine => Ammonium + Urocanate | cytosol | 4.3.1.3 | WP_062291321.1 | -
URCN: Urocanase | H2O + Urocanate => 4-Imidazolone-5-propanoate | cytosol | 4.2.1.49 | WP_062291324.1 | -
IZPN: Imidazolonepropionase | H2O + 4-Imidazolone-5-propanoate => H+ + N-Formimidoyl-L-glutamate | cytosol | 3.5.2.7 | WP_062291334.1 | -
FGLU: Formimidoylglutamase | H+ + H2O + N-Formimidoyl-L-glutamate => L-Glutamate + Formamide | cytosol | 3.5.3.8 | - | -
FORGLUIH | 2 H+ + H2O + N-Formimidoyl-L-glutamate => Ammonia + N-Formyl-L-glutamate | cytosol | 3.5.3.13 | WP_062291330.1 | -
NFORGLUAH: N-Formyl-L-glutamate amidohydrolase | H2O + N-Formyl-L-glutamate => Formate + L-Glutamate + 2 H+ | cytosol | 3.5.1.68 | - | -

Genes: WP_062293269.1, WP_062291330.1, WP_062291321.1, WP_062294413.1, WP_062292899.1, WP_062290192.1, WP_062294418.1, WP_062292093.1, WP_062294420.1, WP_062291334.1, WP_062292103.1, WP_062293272.1, WP_062294426.1, WP_062288333.1, WP_062291324.1